A KEGG organism pathway
Organism: Streptomyces pluripotens (Prokaryotes > Bacteria > Actinomycetota > Streptomyces)
Genes are placed on KEGG's reference pathway by orthology. The organism may not use every step.

[Reactions]
* 3-Hydroxy-3-(4-methylpent-3-en-1-yl)glutaryl-CoA => 7-Methyl-3-oxo-6-octenoyl-CoA. 3-Hydroxy-3-(4-methylpent-3-en-1-yl)glutaryl-CoA <=> 7-Methyl-3-oxo-6-octenoyl-CoA + Acetate (R08090, EC 4.1.3.4). Catalysed by hydroxymethylglutaryl-CoA lyase: LK06_010700.
* 7-Methyl-3-oxo-6-octenoyl-CoA => 5-Methylhex-4-enoyl-CoA. 7-Methyl-3-oxo-6-octenoyl-CoA + CoA <=> 5-Methylhex-4-enoyl-CoA + Acetyl-CoA (R08091, EC 2.3.1.16). Catalysed by acetyl-CoA acyltransferase: LK06_008455, LK06_026475.
* (2E)-5-Methylhexa-2,4-dienoyl-CoA => 3-Hydroxy-5-methylhex-4-enoyl-CoA. (2E)-5-Methylhexa-2,4-dienoyl-CoA + H2O <=> 3-Hydroxy-5-methylhex-4-enoyl-CoA (R08093, EC 4.2.1.17). Catalysed by enoyl-CoA hydratase: LK06_023620; 3-hydroxyacyl-CoA dehydrogenase / enoyl-CoA hydratase / 3-hydroxybutyryl-CoA epimerase: LK06_028495.
* 3-Hydroxy-5-methylhex-4-enoyl-CoA => 5-Methyl-3-oxo-4-hexenoyl-CoA. 3-Hydroxy-5-methylhex-4-enoyl-CoA + NAD+ <=> 5-Methyl-3-oxo-4-hexenoyl-CoA + NADH + H+ (R08094, EC 1.1.1.35). Catalysed by 3-hydroxyacyl-CoA dehydrogenase / enoyl-CoA hydratase / 3-hydroxybutyryl-CoA epimerase: LK06_028495.
* 5-Methyl-3-oxo-4-hexenoyl-CoA => 3-Methylcrotonyl-CoA. 5-Methyl-3-oxo-4-hexenoyl-CoA + CoA <=> 3-Methylcrotonyl-CoA + Acetyl-CoA (R08095, EC 2.3.1.16). Catalysed by acetyl-CoA acyltransferase: LK06_008455, LK06_026475.
* cis-2-Methyl-5-isopropylhexa-2,5-dienoyl-CoA => 3-Hydroxy-2,6-dimethyl-5-methylene-heptanoyl-CoA. cis-2-Methyl-5-isopropylhexa-2,5-dienoyl-CoA + H2O <=> 3-Hydroxy-2,6-dimethyl-5-methylene-heptanoyl-CoA (R06411, EC 4.2.1.17). Catalysed by enoyl-CoA hydratase: LK06_023620; 3-hydroxyacyl-CoA dehydrogenase / enoyl-CoA hydratase / 3-hydroxybutyryl-CoA epimerase: LK06_028495.
* trans-2-Methyl-5-isopropylhexa-2,5-dienoyl-CoA => 3-Hydroxy-2,6-dimethyl-5-methylene-heptanoyl-CoA. trans-2-Methyl-5-isopropylhexa-2,5-dienoyl-CoA + H2O <=> 3-Hydroxy-2,6-dimethyl-5-methylene-heptanoyl-CoA (R06412, EC 4.2.1.17). Catalysed by enoyl-CoA hydratase: LK06_023620; 3-hydroxyacyl-CoA dehydrogenase / enoyl-CoA hydratase / 3-hydroxybutyryl-CoA epimerase: LK06_028495.

Name of this pathway: Pinene, camphor and geraniol degradation - Streptomyces pluripotens
KEGG pathway splu00907
Class: Metabolism > Metabolism of terpenoids and polyketides
